NAD(+) biosynthesis in Leuconostoc carnosum JB16

Class: Cofactor biosynthesis. Proteins placed by automatic annotation (unreviewed entries).

Sub-pathway: nicotinate D-ribonucleotide from nicotinate
Step 1 of 1: nicotinate phosphoribosyltransferase (EC 6.3.4.21). Genes: C270_05525 (K0D7U6)
  5-phospho-alpha-D-ribose 1-diphosphate + nicotinate + ATP + H2O = nicotinate beta-D-ribonucleotide + ADP + phosphate + diphosphate [RHEA:36163]

Sub-pathway: deamido-NAD(+) from nicotinate D-ribonucleotide
Step 1 of 1: nicotinate-nucleotide adenylyltransferase (EC 2.7.7.18). Genes: nadD (C270_06050, K0D861)
  nicotinate beta-D-ribonucleotide + ATP + H(+) = deamido-NAD(+) + diphosphate [RHEA:22860]

Sub-pathway: NAD(+) from deamido-NAD(+) (ammonia route)
Step 1 of 1: NAD(+) synthase (EC 6.3.1.5). Genes: nadE (C270_05530, K0DAY0)
  deamido-NAD(+) + NH4(+) + ATP = AMP + diphosphate + NAD(+) + H(+) [RHEA:21188]
